A KEGG organism pathway
Organism: Kingella kingae (Prokaryotes > Bacteria > Betaproteobacteria > Kingella)
Derived from the reference map by orthology, which does not show that the pathway is active here.
Only part of this genome's gene assignments is listed here.

Genes:
  secA (KKKWG1_0473): preprotein translocase subunit, ATPase [K03070; EC 7.4.2.8]
  secB (KKKWG1_0504): preprotein translocase subunit SecB [K03071]
  secD (KKKWG1_0821): preprotein translocase subunit SecD [K03072]
  secE (KKKWG1_0386): preprotein translocase subunit SecE [K03073]
  secF (KKKWG1_0822): preprotein translocase subunit SecF [K03074]
  secG (KKKWG1_2093): preprotein translocase subunit SecG [K03075]
  secY (KKKWG1_0206): preprotein translocase subunit SecY [K03076]
  lepB (KKKWG1_1848): Signal peptidase I LepB [K03100; EC 3.4.21.89]
  lspA (KKKWG1_0188): Lipoprotein signal peptidase [K03101; EC 3.4.23.36]
  ffh (KKKWG1_0251): Signal Recognition Particle (SRP) component with 4.5S RNA (ffs) [K03106; EC 3.6.5.4]
  ftsY (KKKWG1_0329): fused signal recognition particle receptor [K03110]
  tatA (KKKWG1_1324): sec-independent protein translocase protein TatA [K03116]
  tatB (KKKWG1_1323): sec-independent protein translocase protein TatB [K03117]
  tatC (KKKWG1_1322): sec-independent protein translocase protein TatC [K03118]
  yajC (KKKWG1_0820): preprotein translocase subunit YajC [K03210]
  yidC (KKKWG1_0134): YidC/Oxa1 family membrane protein insertase [K03217]

The pathway described above: Protein export - Kingella kingae
KEGG pathway kki03060
Class: Genetic Information Processing > Folding, sorting and degradation
